# Pyruvate metabolism - Streptomyces alfalfae
KEGG pathway ssia00620
Organism: Streptomyces alfalfae (Prokaryotes > Bacteria > Actinomycetota > Streptomyces)
Projected from a reference pathway through KEGG orthologs, so not all of it need apply to this organism.
Class: Metabolism > Carbohydrate metabolism

Pyruvate oxidation, pyruvate => acetyl-CoA (module M00307, complete in this genome):
(1) Pyruvate + Thiamin diphosphate => 2-(alpha-Hydroxyethyl)thiamine diphosphate. Pyruvate + Thiamin diphosphate <=> 2-(alpha-Hydroxyethyl)thiamine diphosphate + CO2 (R00014, EC 1.2.4.1). Catalysed by pyruvate dehydrogenase E1 component: A7J05_00915, A7J05_25045, A7J05_25965.
(2) 2-(alpha-Hydroxyethyl)thiamine diphosphate + Enzyme N6-(lipoyl)lysine <=> [Dihydrolipoyllysine-residue acetyltransferase] S-acetyldihydrolipoyllysine + Thiamin diphosphate (R03270, EC 1.2.4.1). Catalysed by pyruvate dehydrogenase E1 component: A7J05_00915, A7J05_25045, A7J05_25965.
(3) [Dihydrolipoyllysine-residue acetyltransferase] S-acetyldihydrolipoyllysine <=> Acetyl-CoA + Enzyme N6-(dihydrolipoyl)lysine. Acetyl-CoA + Enzyme N6-(dihydrolipoyl)lysine <=> CoA + [Dihydrolipoyllysine-residue acetyltransferase] S-acetyldihydrolipoyllysine (R02569, EC 2.3.1.12). Catalysed by pyruvate dehydrogenase E2 component (dihydrolipoyllysine-residue acetyltransferase): A7J05_25975.
- Alternative to steps 1-3: Pyruvate => Acetyl-CoA. Pyruvate + CoA + NAD+ <=> Acetyl-CoA + CO2 + NADH + H+ (R00209, EC 1.2.1.104). Catalysed by pyruvate dehydrogenase E1 component: A7J05_00915, A7J05_25045, A7J05_25965; dihydrolipoyl dehydrogenase: A7J05_25980, A7J05_32305; pyruvate dehydrogenase E2 component (dihydrolipoyllysine-residue acetyltransferase): A7J05_25975. Alternatively: 2 Reduced ferredoxin + Acetyl-CoA + CO2 + 2 H+ <=> 2 Oxidized ferredoxin + Pyruvate + CoA (R01196, EC 1.2.7.11). Catalysed by 2-oxoglutarate/2-oxoacid ferredoxin oxidoreductase subunit alpha: A7J05_15305; 2-oxoglutarate/2-oxoacid ferredoxin oxidoreductase subunit beta: A7J05_15310.
(4) Enzyme N6-(dihydrolipoyl)lysine <=> Enzyme N6-(lipoyl)lysine. Enzyme N6-(dihydrolipoyl)lysine + NAD+ <=> Enzyme N6-(lipoyl)lysine + NADH + H+ (R07618, EC 1.8.1.4). Catalysed by dihydrolipoyl dehydrogenase: A7J05_25980, A7J05_32305.

Phosphate acetyltransferase-acetate kinase pathway, acetyl-CoA => acetate (module M00579, complete in this genome):
(1) Acetyl-CoA <=> Acetyl phosphate. Acetyl-CoA + Orthophosphate <=> CoA + Acetyl phosphate (R00230, EC 2.3.1.8). Catalysed by phosphate acetyltransferase: A7J05_11725.
(2) Acetyl phosphate <=> Acetate. ATP + Acetate <=> ADP + Acetyl phosphate (R00315, EC 2.7.2.1). Catalysed by acetate kinase: A7J05_11730.

CAM (Crassulacean acid metabolism), dark (module M00168, complete in this genome):
(1) Phosphoenolpyruvate + CO2 => Oxaloacetate. Orthophosphate + Oxaloacetate <=> H2O + Phosphoenolpyruvate + CO2 (R00345, EC 4.1.1.31). Catalysed by phosphoenolpyruvate carboxylase: A7J05_21085.
(2) Oxaloacetate <=> (S)-Malate. (S)-Malate + NAD+ <=> Oxaloacetate + NADH + H+ (R00342, EC 1.1.1.37). Catalysed by malate dehydrogenase: A7J05_14480.

Further reactions:
- Pyruvate <=> Phosphoenolpyruvate. ATP + Pyruvate + Orthophosphate <=> AMP + Phosphoenolpyruvate + Diphosphate (R00206, EC 2.7.9.1). Catalysed by pyruvate, orthophosphate dikinase: A7J05_24590.
- Phosphoenolpyruvate => Pyruvate. ATP + Pyruvate <=> ADP + Phosphoenolpyruvate (R00200, EC 2.7.1.40). Catalysed by pyruvate kinase: A7J05_11735, A7J05_26860.
- Acetyl phosphate => Acetate. Acetyl phosphate + H2O <=> Acetate + Orthophosphate (R00317, EC 3.6.1.7). Catalysed by acylphosphatase: A7J05_10905.
- Acetate <=> Acetyl-CoA. ATP + Acetate + CoA <=> ADP + Acetyl-CoA + Orthophosphate (R00229, EC 6.2.1.13). Catalysed by acetate---CoA ligase (ADP-forming): A7J05_20185.
- Acetate <=> Acetyl adenylate. ATP + Acetate <=> Diphosphate + Acetyl adenylate (R00316, EC 6.2.1.1). Catalysed by acetyl-CoA synthetase: A7J05_07900, A7J05_16720.
- Acetyl adenylate <=> Acetyl-CoA. Acetyl adenylate + CoA <=> AMP + Acetyl-CoA (R00236, EC 6.2.1.1). Catalysed by acetyl-CoA synthetase: A7J05_07900, A7J05_16720.
- Acetyl-CoA => Acetoacetyl-CoA. 2 Acetyl-CoA <=> CoA + Acetoacetyl-CoA (R00238, EC 2.3.1.9). Catalysed by acetyl-CoA C-acetyltransferase: A7J05_03635, A7J05_05275, A7J05_11850, A7J05_21315.
- Acetyl-CoA => (S)-Malate. (S)-Malate + CoA <=> Acetyl-CoA + H2O + Glyoxylate (R00472, EC 2.3.3.9). Catalysed by malate synthase: A7J05_07720.
- (S)-Malate <=> Pyruvate. (S)-Malate + NAD+ <=> Pyruvate + CO2 + NADH + H+ (R00214, EC 1.1.1.38). Catalysed by malate dehydrogenase (oxaloacetate-decarboxylating): A7J05_12345, A7J05_22175.
- Pyruvate => Acetate. Pyruvate + Ubiquinone + H2O <=> Acetate + Ubiquinol + CO2 (R03145, EC 1.2.5.1). Catalysed by pyruvate dehydrogenase (quinone): A7J05_06095, A7J05_08300.
- Acetyl-CoA => Malonyl-CoA. ATP + Acetyl-CoA + HCO3- <=> ADP + Orthophosphate + Malonyl-CoA (R00742, EC 6.4.1.2). Catalysed by acetyl-CoA/propionyl-CoA/long-chain acyl-CoA carboxylase, biotin carboxylase, biotin carboxyl carrier protein: A7J05_14010.
- Acetyl-CoA => alpha-Isopropylmalate. alpha-Isopropylmalate + CoA <=> Acetyl-CoA + 3-Methyl-2-oxobutanoic acid + H2O (R01213, EC 2.3.3.13). Catalysed by 2-isopropylmalate synthase: A7J05_03140, A7J05_11160, A7J05_11500, A7J05_24430.
- (R)-Lactate => Pyruvate. (R)-Lactate + Acceptor <=> Pyruvate + Reduced acceptor (R00297, EC 1.1.99.6). Catalysed by D-lactate dehydrogenase: A7J05_31720.
- (R)-Lactate <=> Pyruvate. (R)-Lactate + NAD+ <=> Pyruvate + NADH + H+ (R00704, EC 1.1.1.28). Catalysed by D-lactate dehydrogenase: A7J05_26285.
- Phosphoenolpyruvate => Pyruvate. Nucleoside triphosphate + Pyruvate <=> NDP + Phosphoenolpyruvate (R02320, EC 2.7.1.40). Catalysed by pyruvate kinase: A7J05_11735, A7J05_26860.
- Oxaloacetate <=> Phosphoenolpyruvate. GTP + Oxaloacetate <=> GDP + Phosphoenolpyruvate + CO2 (R00431, EC 4.1.1.32). Catalysed by phosphoenolpyruvate carboxykinase (GTP): A7J05_13770.
- Oxaloacetate <=> Phosphoenolpyruvate. ITP + Oxaloacetate <=> IDP + Phosphoenolpyruvate + CO2 (R00726, EC 4.1.1.32). Catalysed by phosphoenolpyruvate carboxykinase (GTP): A7J05_13770.
- (S)-Malate <=> Fumarate. (S)-Malate <=> Fumarate + H2O (R01082, EC 4.2.1.2). Catalysed by fumarate hydratase, class I: A7J05_13540; fumarate hydratase, class II: aspA (A7J05_13545).
- (S)-Lactate => Acetate. (S)-Lactate + Oxygen <=> Acetate + CO2 + H2O (R00319, EC 1.13.12.4). Catalysed by lactate 2-monooxygenase: A7J05_30470.
- Ethanol <=> Acetaldehyde. Ethanol + NADP+ <=> Acetaldehyde + NADPH + H+ (R00746, EC 1.1.1.2). Catalysed by alcohol dehydrogenase (NADP+): A7J05_13930.
- Acetaldehyde <=> Acetate. Acetaldehyde + NAD+ + H2O <=> Acetate + NADH + H+ (R00710, EC 1.2.1.3). Catalysed by aldehyde dehydrogenase (NAD+): A7J05_14060, A7J05_16370, A7J05_25265, A7J05_28430, A7J05_31765.
- Acetaldehyde <=> Acetate. Acetaldehyde + NADP+ + H2O <=> Acetate + NADPH + H+ (R00711, EC 1.2.1.-). Catalysed by aldehyde dehydrogenase: A7J05_31565.
- Ethanol <=> Acetaldehyde. Ethanol + NAD+ <=> Acetaldehyde + NADH + H+ (R00754, EC 1.1.1.1). Catalysed by S-(hydroxymethyl)glutathione dehydrogenase / alcohol dehydrogenase: A7J05_25360, A7J05_28435; alcohol dehydrogenase, propanol-preferring: A7J05_03865.
- (R)-S-Lactoylglutathione => (R)-Lactate. (R)-S-Lactoylglutathione + H2O <=> Glutathione + (R)-Lactate (R01736, EC 3.1.2.6). Catalysed by hydroxyacylglutathione hydrolase: A7J05_29540.

Compounds on the reference map, across all species:
Pyruvate; Acetyl-CoA; Acetate; Oxaloacetate; Succinate; Formate; Thiamin diphosphate; Phosphoenolpyruvate; Malonyl-CoA; Acetaldehyde; Fumarate; (S)-Malate; (S)-Lactate; Acetyl phosphate; (R)-Lactate; Acetoacetyl-CoA; (S)-Lactaldehyde; Ethanol; Methylglyoxal; (R)-Lactaldehyde; (R)-2-Hydroxybutane-1,2,4-tricarboxylate; (R)-2-Ethylmalate; alpha-Isopropylmalate; Acetylenedicarboxylate; (R)-S-Lactoylglutathione; 2-Hydroxyethylenedicarboxylate; 2-(alpha-Hydroxyethyl)thiamine diphosphate; Acetyl adenylate; 2-Propylmalate; Enzyme N6-(lipoyl)lysine; Enzyme N6-(dihydrolipoyl)lysine; [Dihydrolipoyllysine-residue acetyltransferase] S-acetyldihydrolipoyllysine

Modules complete in this genome:
- Phosphate acetyltransferase-acetate kinase pathway, acetyl-CoA => acetate (M00579)
- CAM (Crassulacean acid metabolism), dark (M00168)
- Pyruvate oxidation, pyruvate => acetyl-CoA (M00307)

Related pathways:
- Glycolysis / Gluconeogenesis; Citrate cycle (TCA cycle); Fatty acid biosynthesis; Alanine, aspartate and glutamate metabolism; Glycine, serine and threonine metabolism; Valine, leucine and isoleucine biosynthesis; Lysine biosynthesis; Glyoxylate and dicarboxylate metabolism; Propanoate metabolism; Butanoate metabolism; Nicotinate and nicotinamide metabolism; Biosynthesis of enediyne antibiotics
